Organism: Mus musculus (translated from human by orthology)

Regulation collected from pathway and interaction resources:
Ar (Androgen receptor) regulates transcription of [this gene product] [HTRIdb; PMID 20610535]

Target: Ogfod3
Identifier: Q9D136
Protein name: 2-oxoglutarate and iron-dependent oxygenase domain-containing protein 3